Pathway: Retinol metabolism - Hirundo rustica (Barn swallow)
KEGG pathway hrt00830
Organism: Hirundo rustica (Barn swallow) (Eukaryotes > Animals > Birds > Passeriformes)
Derived from the reference map by orthology, which does not show that the pathway is active here.
Class: Metabolism > Metabolism of cofactors and vitamins

[Reactions]
beta-Carotene => Retinal. beta-Carotene + Oxygen <=> 2 Retinal (R00032, EC 1.13.11.63). Catalysed by beta-carotene 15,15'-dioxygenase: BCO1 (120757878).
Retinal => Retinoate. Retinal + NAD+ + H2O <=> Retinoate + NADH + H+ (R02123, EC 1.2.1.36). Catalysed by retinal dehydrogenase: ALDH1A3 (120758639), ALDH1A2 (120758797), ALDH1A1 (120765241).
Retinoate => all-trans-Retinoyl-beta-glucuronide. Retinoate + UDP-glucuronate <=> all-trans-Retinoyl-beta-glucuronide + UDP (R02902, EC 2.4.1.17). Catalysed by glucuronosyltransferase: 120753570, 120754854, 120754938, 120755014.
Retinoate => all-trans-18-Hydroxyretinoic acid. Retinoate + [Reduced NADPH---hemoprotein reductase] + Oxygen <=> all-trans-18-Hydroxyretinoic acid + [Oxidized NADPH---hemoprotein reductase] + H2O (R08390, EC 1.14.14.1, 1.14.14.-). Catalysed by cytochrome P450 family 2 subfamily C: 120748109; cytochrome P450 family 26 subfamily A: 120755820; cytochrome P450 family 26 subfamily C: 120755885.
Retinoate => all-trans-4-Hydroxyretinoic acid. Retinoate + [Reduced NADPH---hemoprotein reductase] + Oxygen <=> all-trans-4-Hydroxyretinoic acid + [Oxidized NADPH---hemoprotein reductase] + H2O (R08392, EC 1.14.14.1, 1.14.14.-). Catalysed by cytochrome P450 family 2 subfamily C: 120748109; cytochrome P450 family 2 subfamily W1: 120759572; cytochrome P450 family 26 subfamily A: 120755820; cytochrome P450 family 26 subfamily C: 120755885.
Retinal => Retinoate. Retinal + Oxygen + H2O <=> Retinoate + Hydrogen peroxide (R02125, EC 1.2.3.1). Catalysed by aldehyde oxidase: AOX1 (120754949).
11-cis-Retinal <=> 11-cis-Retinol. 11-cis-Retinol + NAD+ <=> 11-cis-Retinal + NADH + H+ (R03048, EC 1.1.1.315, 1.1.1.-). Catalysed by 11-cis-retinol dehydrogenase / 3alpha-hydroxysteroid dehydrogenase: RDH5 (120764511); retinol dehydrogenase 10: RDH10 (120759275).
11-cis-Retinal <=> 11-cis-Retinol. 11-cis-Retinol + NADP+ <=> 11-cis-Retinal + NADPH + H+ (R08380, EC 1.1.1.-). Catalysed by retinol dehydrogenase 10: RDH10.
9-cis-Retinol <=> 9-cis-Retinal. 9-cis-Retinol + NAD+ <=> 9-cis-Retinal + NADH + H+ (R08382, EC 1.1.1.315). Catalysed by 11-cis-retinol dehydrogenase / 3alpha-hydroxysteroid dehydrogenase: RDH5.
9-cis-Retinal => 9-cis-Retinoic acid. 9-cis-Retinal + Oxygen + H2O <=> 9-cis-Retinoic acid + Hydrogen peroxide (R08384, EC 1.2.3.1). Catalysed by aldehyde oxidase: AOX1.
9-cis-Retinal => 9-cis-Retinoic acid. 9-cis-Retinal + NAD+ + H2O <=> 9-cis-Retinoic acid + NADH + H+ (R08385, EC 1.2.1.36). Catalysed by retinal dehydrogenase: ALDH1A3, ALDH1A2, ALDH1A1.
9-cis-Retinol <=> 9-cis-Retinal. 9-cis-Retinol + NADP+ <=> 9-cis-Retinal + NADPH + H+ (R08383, EC 1.1.1.-). Catalysed by retinol dehydrogenase 12: 120754543.
Retinol <=> Retinal. Retinol + NAD+ <=> Retinal + NADH + H+ (R02124, EC 1.1.1.1, 1.1.1.105). Catalysed by S-(hydroxymethyl)glutathione dehydrogenase / alcohol dehydrogenase: 120752950; retinol dehydrogenase 16: 120764482; alcohol dehydrogenase 1/7: 120752946, 120752947, 120752948, 120752949; dehydrogenase/reductase SDR family member 7C: DHRS7C (120761090).
Retinyl ester => Retinol. Retinyl palmitate + H2O <=> Retinol + Hexadecanoic acid (R02368, EC 3.1.1.-). Catalysed by patatin-like phospholipase domain-containing protein 4: PNPLA4 (120749290).
Retinol => all-trans-13,14-Dihydroretinol. all-trans-13,14-Dihydroretinol + Acceptor <=> Retinol + Reduced acceptor (R07163, EC 1.3.99.23). Catalysed by all-trans-retinol 13,14-reductase: RETSAT (120764101).
Retinol <=> Retinal. Retinol + NADP+ <=> Retinal + NADPH + H+ (R08379, EC 1.1.1.300, 1.1.1.-). Catalysed by short-chain dehydrogenase/reductase 3: DHRS3 (120762269); retinol dehydrogenase 8: 120756628, RDH8 (120763728); retinol dehydrogenase 10: RDH10; retinol dehydrogenase 12: 120754543.
Retinyl ester => 11-cis-Retinol. Retinyl ester + H2O <=> 11-cis-Retinol + Fatty acid (R08388, EC 3.1.1.64). Catalysed by retinoid isomerohydrolase / lutein isomerase: RPE65 (120756747).
Retinol => all-trans-3,4-Didehydroretinol. Retinol + 2 Reduced adrenal ferredoxin + 2 H+ + Oxygen <=> all-trans-3,4-Didehydroretinol + 2 Oxidized adrenal ferredoxin + 2 H2O (R11952, EC 1.14.19.53). Catalysed by all-trans-retinol 3,4-desaturase: 120755199.
